Pyridoxine 5'-phosphate biosynthesis in Palleronia marisminoris

Class: Cofactor biosynthesis. Proteins placed by automatic annotation (unreviewed entries).

Sub-pathway: pyridoxine 5'-phosphate from D-erythrose 4-phosphate
Step 4 of 5: 4-hydroxythreonine-4-phosphate dehydrogenase (EC 1.1.1.262). Genes: pdxA1 (PAM7066_02797, A0A1Y5TAV8)
  4-(phosphooxy)-L-threonine + NAD(+) = 3-amino-2-oxopropyl phosphate + CO2 + NADH [RHEA:32275]
Step 5 of 5: pyridoxine 5'-phosphate synthase (EC 2.6.99.2). Genes: pdxJ (PAM7066_02169, A0A1Y5STN2)
  3-amino-2-oxopropyl phosphate + 1-deoxy-D-xylulose 5-phosphate = pyridoxine 5'-phosphate + phosphate + 2 H2O + H(+) [RHEA:15265]
